Organism: Eutrema salsugineum
Source: PlantRegMap
Method: promoter scan with the factor's binding motif, no further support

Genes with the motif in their promoter (375):
Thhalv10027275m.g, Thhalv10008567m.g, Thhalv10003178m.g, Thhalv10029106m.g, Thhalv10022526m.g, Thhalv10027734m.g, Thhalv10015725m.g, Thhalv10016606m.g, Thhalv10027838m.g, Thhalv10015495m.g, Thhalv10001133m.g, Thhalv10008335m.g, Thhalv10013635m.g, Thhalv10023565m.g, Thhalv10016115m.g, Thhalv10021588m.g, Thhalv10009551m.g, Thhalv10017474m.g, Thhalv10027077m.g, Thhalv10003061m.g, Thhalv10008736m.g, Thhalv10025283m.g, Thhalv10007041m.g, Thhalv10009982m.g, Thhalv10025163m.g,
Thhalv10010190m.g, Thhalv10021973m.g, Thhalv10000769m.g, Thhalv10023255m.g, Thhalv10023973m.g, Thhalv10021527m.g, Thhalv10006096m.g, Thhalv10003984m.g, Thhalv10018417m.g, Thhalv10019237m.g, Thhalv10000773m.g, Thhalv10027952m.g, Thhalv10016252m.g, Thhalv10024140m.g, Thhalv10028538m.g, Thhalv10016377m.g, Thhalv10027981m.g, Thhalv10026723m.g, Thhalv10020475m.g, Thhalv10001442m.g, Thhalv10016338m.g, Thhalv10016513m.g, Thhalv10003964m.g, Thhalv10025470m.g, Thhalv10006104m.g,
Thhalv10006082m.g, Thhalv10025755m.g, Thhalv10015958m.g, Thhalv10002143m.g, Thhalv10010645m.g, Thhalv10021996m.g, Thhalv10028734m.g, Thhalv10029248m.g, Thhalv10017477m.g, Thhalv10024752m.g, Thhalv10015432m.g, Thhalv10000411m.g, Thhalv10001762m.g, Thhalv10024934m.g, Thhalv10027870m.g, Thhalv10001456m.g, Thhalv10028145m.g, Thhalv10023540m.g, Thhalv10004012m.g, Thhalv10026290m.g, Thhalv10010541m.g, Thhalv10007635m.g, Thhalv10021448m.g, Thhalv10015662m.g, Thhalv10019456m.g,
Thhalv10014414m.g, Thhalv10009445m.g, Thhalv10028461m.g, Thhalv10024302m.g, Thhalv10019178m.g, Thhalv10022151m.g, Thhalv10022350m.g, Thhalv10001137m.g, Thhalv10027523m.g, Thhalv10024596m.g, Thhalv10015399m.g, Thhalv10012109m.g, Thhalv10019106m.g, Thhalv10023592m.g, Thhalv10002613m.g, Thhalv10014220m.g, Thhalv10014994m.g, Thhalv10005803m.g, Thhalv10000840m.g, Thhalv10019582m.g, Thhalv10007532m.g, Thhalv10020743m.g, Thhalv10026849m.g, Thhalv10002650m.g, Thhalv10028823m.g,
Thhalv10012301m.g, Thhalv10023934m.g, Thhalv10015163m.g, Thhalv10017502m.g, Thhalv10000815m.g, Thhalv10005823m.g, Thhalv10006348m.g, Thhalv10025017m.g, Thhalv10016228m.g, Thhalv10002782m.g, Thhalv10026021m.g, Thhalv10023077m.g, Thhalv10014413m.g, Thhalv10010279m.g, Thhalv10014089m.g, Thhalv10020700m.g, Thhalv10028032m.g, Thhalv10026060m.g, Thhalv10022543m.g, Thhalv10013634m.g, Thhalv10021647m.g, Thhalv10021046m.g, Thhalv10010250m.g, Thhalv10005815m.g, Thhalv10021490m.g,
Thhalv10010270m.g, Thhalv10015162m.g, Thhalv10016484m.g, Thhalv10003081m.g, Thhalv10002363m.g, Thhalv10010769m.g, Thhalv10008642m.g, Thhalv10006503m.g, Thhalv10002423m.g, Thhalv10008486m.g, Thhalv10010318m.g, Thhalv10022795m.g, Thhalv10022628m.g, Thhalv10012490m.g, Thhalv10015671m.g, Thhalv10010418m.g, Thhalv10020669m.g, Thhalv10005455m.g, Thhalv10010225m.g, Thhalv10011811m.g, Thhalv10002494m.g, Thhalv10021426m.g, Thhalv10025302m.g, Thhalv10013842m.g, Thhalv10012947m.g,
Thhalv10017809m.g, Thhalv10023014m.g, Thhalv10019943m.g, Thhalv10011262m.g, Thhalv10002868m.g, Thhalv10016330m.g, Thhalv10005569m.g, Thhalv10017618m.g, Thhalv10026257m.g, Thhalv10023826m.g, Thhalv10005584m.g, Thhalv10028848m.g, Thhalv10028871m.g, Thhalv10007033m.g, Thhalv10006076m.g, Thhalv10025235m.g, Thhalv10002906m.g, Thhalv10020750m.g, Thhalv10027095m.g, Thhalv10002452m.g, Thhalv10020996m.g, Thhalv10015164m.g, Thhalv10008013m.g, Thhalv10020978m.g, Thhalv10028559m.g,
Thhalv10000868m.g, Thhalv10018799m.g, Thhalv10028960m.g, Thhalv10003401m.g, Thhalv10015092m.g, Thhalv10023246m.g, Thhalv10008645m.g, Thhalv10003194m.g, Thhalv10026635m.g, Thhalv10001163m.g, Thhalv10019551m.g, Thhalv10023996m.g, Thhalv10009805m.g, Thhalv10010796m.g, Thhalv10002841m.g, Thhalv10023958m.g, Thhalv10018780m.g, Thhalv10025500m.g, Thhalv10018387m.g, Thhalv10001448m.g, Thhalv10019330m.g, Thhalv10027462m.g, Thhalv10013249m.g, Thhalv10000481m.g, Thhalv10015258m.g,
Thhalv10014795m.g, Thhalv10023293m.g, Thhalv10003960m.g, Thhalv10023360m.g, Thhalv10029467m.g, Thhalv10022140m.g, Thhalv10000112m.g, Thhalv10011065m.g, Thhalv10028507m.g, Thhalv10009310m.g, Thhalv10004371m.g, Thhalv10027081m.g, Thhalv10016581m.g, Thhalv10023427m.g, Thhalv10006602m.g, Thhalv10027882m.g, Thhalv10011183m.g, Thhalv10001659m.g, Thhalv10001619m.g, Thhalv10023296m.g, Thhalv10009792m.g, Thhalv10006026m.g, Thhalv10028762m.g, Thhalv10003835m.g, Thhalv10029330m.g,
Thhalv10018105m.g, Thhalv10018258m.g, Thhalv10016944m.g, Thhalv10007162m.g, Thhalv10000066m.g, Thhalv10012975m.g, Thhalv10017722m.g, Thhalv10000718m.g, Thhalv10011432m.g, Thhalv10013359m.g, Thhalv10021988m.g, Thhalv10006863m.g, Thhalv10020500m.g, Thhalv10008489m.g, Thhalv10023938m.g, Thhalv10022008m.g, Thhalv10024974m.g, Thhalv10018501m.g, Thhalv10006182m.g, Thhalv10000508m.g, Thhalv10028534m.g, Thhalv10015053m.g, Thhalv10024032m.g, Thhalv10023230m.g, Thhalv10006257m.g,
Thhalv10013408m.g, Thhalv10027905m.g, Thhalv10021071m.g, Thhalv10019435m.g, Thhalv10008133m.g, Thhalv10028485m.g, Thhalv10019471m.g, Thhalv10024894m.g, Thhalv10025086m.g, Thhalv10011374m.g, Thhalv10003055m.g, Thhalv10012580m.g, Thhalv10027984m.g, Thhalv10010271m.g, Thhalv10001652m.g, Thhalv10022327m.g, Thhalv10027224m.g, Thhalv10001242m.g, Thhalv10007352m.g, Thhalv10016557m.g, Thhalv10027847m.g, Thhalv10001259m.g, Thhalv10007943m.g, Thhalv10026013m.g, Thhalv10002641m.g,
Thhalv10024467m.g, Thhalv10001486m.g, Thhalv10026917m.g, Thhalv10014786m.g, Thhalv10024579m.g, Thhalv10008409m.g, Thhalv10000091m.g, Thhalv10006437m.g, Thhalv10004438m.g, Thhalv10008884m.g, Thhalv10009653m.g, Thhalv10026718m.g, Thhalv10025882m.g, Thhalv10000716m.g, Thhalv10003540m.g, Thhalv10021309m.g, Thhalv10011756m.g, Thhalv10015347m.g, Thhalv10001566m.g, Thhalv10018467m.g, Thhalv10008750m.g, Thhalv10028419m.g, Thhalv10026465m.g, Thhalv10026755m.g, Thhalv10027171m.g,
Thhalv10012477m.g, Thhalv10027773m.g, Thhalv10012338m.g, Thhalv10024080m.g, Thhalv10029389m.g, Thhalv10016227m.g, Thhalv10005554m.g, Thhalv10024631m.g, Thhalv10020706m.g, Thhalv10016914m.g, Thhalv10017691m.g, Thhalv10026331m.g, Thhalv10020751m.g, Thhalv10026148m.g, Thhalv10016014m.g, Thhalv10011856m.g, Thhalv10020844m.g, Thhalv10028121m.g, Thhalv10027371m.g, Thhalv10007276m.g, Thhalv10010148m.g, Thhalv10000601m.g, Thhalv10007384m.g, Thhalv10011138m.g, Thhalv10003064m.g,
Thhalv10005834m.g, Thhalv10019720m.g, Thhalv10000096m.g, Thhalv10026938m.g, Thhalv10024439m.g, Thhalv10024211m.g, Thhalv10019504m.g, Thhalv10006558m.g, Thhalv10000544m.g, Thhalv10029249m.g, Thhalv10017849m.g, Thhalv10028254m.g, Thhalv10024746m.g, Thhalv10002691m.g, Thhalv10006001m.g, Thhalv10022138m.g, Thhalv10008530m.g, Thhalv10026412m.g, Thhalv10011143m.g, Thhalv10011703m.g, Thhalv10010044m.g, Thhalv10014059m.g, Thhalv10002924m.g, Thhalv10013809m.g, Thhalv10018706m.g,
Thhalv10016017m.g, Thhalv10017002m.g, Thhalv10013917m.g, Thhalv10023749m.g, Thhalv10028491m.g, Thhalv10006084m.g, Thhalv10009673m.g, Thhalv10021611m.g, Thhalv10002699m.g, Thhalv10012903m.g, Thhalv10000156m.g, Thhalv10025323m.g, Thhalv10021227m.g, Thhalv10004692m.g, Thhalv10000936m.g, Thhalv10019385m.g, Thhalv10018422m.g, Thhalv10009635m.g, Thhalv10000726m.g, Thhalv10002195m.g, Thhalv10029000m.g, Thhalv10006319m.g, Thhalv10005934m.g, Thhalv10003897m.g, Thhalv10018778m.g

Regulon: Thhalv10004015m.g targets
